Target: Ebf4
Organism: Mus musculus (translated from human by orthology)
Evidence: text mining, prediction, high-throughput screens or automatic expansion of pathway diagrams; not curated as such by hand
Identifier: Q8K4J2
Protein name: Transcription factor COE4

Text-mined or predicted regulation:
1. Transcription factors without a cited paper, each regulates transcription of Ebf4: Cbx2, Fli1 [ReMap, DoRothEA confidence D]; Cebpa, Egr1, Esr1, Ets1, Foxa1, Prdm14, Tal1, Tfap2c [PAZAR, DoRothEA confidence D]; Ctcf [PAZAR, ReMap, DoRothEA confidence B]